A KEGG organism pathway
Organism: Sphingomonas qomolangmaensis (Prokaryotes > Bacteria > Alphaproteobacteria > Sphingomonas)
Genes are placed on KEGG's reference pathway by orthology. The organism may not use every step.

Reaction sequence 1 (genes listed for only part of it):
1) Chorismate <=> 4-Hydroxybenzoate. Reaction R01302. No gene is listed for this step.
2) 4-Hydroxybenzoate + all-trans-Polyprenyl diphosphate => 4-Hydroxy-3-polyprenylbenzoate. all-trans-Polyprenyl diphosphate + 4-Hydroxybenzoate <=> 4-Hydroxy-3-polyprenylbenzoate + Diphosphate (R05000, EC 2.5.1.39). Catalysed by 4-hydroxybenzoate polyprenyltransferase: ubiA (NMP03_11165).
3) 4-Hydroxy-3-polyprenylbenzoate => 2-Polyprenylphenol. Reaction R04985. No gene is listed for this step.
4) 2-Polyprenylphenol => 2-Polyprenyl-6-hydroxyphenol. Reaction R08768. No gene is listed for this step.
5) 2-Polyprenyl-6-hydroxyphenol => 2-Polyprenyl-6-methoxyphenol. 2-Polyprenyl-6-hydroxyphenol + S-Adenosyl-L-methionine <=> 2-Polyprenyl-6-methoxyphenol + S-Adenosyl-L-homocysteine (R08769, EC 2.1.1.222). Catalysed by 2-polyprenyl-6-hydroxyphenyl methylase / 3-demethylubiquinone-9 3-methyltransferase: ubiG (NMP03_11875).
6) 2-Polyprenyl-6-methoxyphenol => 2-Methoxy-6-all-trans-polyprenyl-1,4-benzoquinol. 2-Polyprenyl-6-methoxyphenol + Oxygen <=> 2-Methoxy-6-all-trans-polyprenyl-1,4-benzoquinol + H2O (R12658, EC 1.14.13.-). Catalysed by 2-octaprenyl-6-methoxyphenol hydroxylase: NMP03_11990.
7) 2-Methoxy-6-all-trans-polyprenyl-1,4-benzoquinol => 5-Methoxy-2-methyl-3-(all-trans-polyprenyl)benzene-1,4-diol. S-Adenosyl-L-methionine + 2-Methoxy-6-all-trans-polyprenyl-1,4-benzoquinol <=> S-Adenosyl-L-homocysteine + 5-Methoxy-2-methyl-3-(all-trans-polyprenyl)benzene-1,4-diol (R09737, EC 2.1.1.201). Catalysed by demethylmenaquinone methyltransferase / 2-methoxy-6-polyprenyl-1,4-benzoquinol methylase: NMP03_01965.
8) 5-Methoxy-2-methyl-3-(all-trans-polyprenyl)benzene-1,4-diol => 3-Demethylubiquinol. 5-Methoxy-2-methyl-3-(all-trans-polyprenyl)benzene-1,4-diol + Reduced acceptor + Oxygen <=> 3-Demethylubiquinol + Acceptor + H2O (R12067, EC 1.14.99.60). Catalysed by 3-demethoxyubiquinol 3-hydroxylase: NMP03_11775.
9) 3-Demethylubiquinol => Ubiquinol. S-Adenosyl-L-methionine + 3-Demethylubiquinol <=> S-Adenosyl-L-homocysteine + Ubiquinol (R12657, EC 2.1.1.64). Catalysed by 2-polyprenyl-6-hydroxyphenyl methylase / 3-demethylubiquinone-9 3-methyltransferase: ubiG.

Further reactions:
- Demethylmenaquinol => Menaquinol. Demethylmenaquinol + S-Adenosyl-L-methionine <=> Menaquinol + S-Adenosyl-L-homocysteine (R09736, EC 2.1.1.163). Catalysed by demethylmenaquinone methyltransferase / 2-methoxy-6-polyprenyl-1,4-benzoquinol methylase: NMP03_01965.
- Phylloquinone => Phylloquinol. Phylloquinone + NADH + H+ <=> Phylloquinol + NAD+ (R03816, EC 1.6.5.2). Catalysed by NAD(P)H dehydrogenase (quinone): wrbA (NMP03_00265).
- Links 2-Polyprenyl-3-methyl-6-methoxy-1,4-benzoquinone and 2-Polyprenyl-3-methyl-5-hydroxy-6-methoxy-1,4-benzoquinone. 2-Polyprenyl-3-methyl-6-methoxy-1,4-benzoquinone + Reduced acceptor + Oxygen <=> 2-Polyprenyl-3-methyl-5-hydroxy-6-methoxy-1,4-benzoquinone + Acceptor + H2O (R08775, EC 1.14.13.-). Catalysed by 3-demethoxyubiquinol 3-hydroxylase: NMP03_11775.
- Menaquinone => Menaquinol. Menaquinone + H+ + NADH <=> Menaquinol + NAD+ (R02964, EC 1.6.5.2). Catalysed by NAD(P)H dehydrogenase (quinone): wrbA.
- 3-(4-Hydroxyphenyl)pyruvate => Homogentisate. 3-(4-Hydroxyphenyl)pyruvate + Oxygen <=> Homogentisate + CO2 (R02521, EC 1.13.11.27). Catalysed by 4-hydroxyphenylpyruvate dioxygenase: hppD (NMP03_07310).
- 2-Polyprenyl-6-methoxyphenol + Oxygen <=> 2-Polyprenyl-6-methoxy-1,4-benzoquinone + H2O (R08773, EC 1.14.13.-). Catalysed by 2-octaprenyl-6-methoxyphenol hydroxylase: NMP03_11990.
- 2-Polyprenyl-6-methoxy-1,4-benzoquinone + S-Adenosyl-L-methionine <=> 2-Polyprenyl-3-methyl-6-methoxy-1,4-benzoquinone + S-Adenosyl-L-homocysteine (R08774). Catalysed by demethylmenaquinone methyltransferase / 2-methoxy-6-polyprenyl-1,4-benzoquinol methylase: NMP03_01965.

This pathway is Ubiquinone and other terpenoid-quinone biosynthesis - Sphingomonas qomolangmaensis.
KEGG pathway sqo00130
Class: Metabolism > Metabolism of cofactors and vitamins

Ubiquinone (UQ), also called coenzyme Q, and plastoquinone (PQ) are electron carriers in oxidative phosphorylation and photosynthesis, respectively. The quinoid nucleus of ubiquinone is derived from the shikimate pathway; 4-hydroxybenzoate is directly formed from chorismate in bacteria, while it can be formed from either chorismate or tyrosine in yeast. The following biosynthesis of terpenoid moiety involves reactions of prenylation, decarboxylation, and three hydroxylations alternating with three methylations. The order of these reactions are somewhat different between bacteria and yeast. Phylloquinone (vitamin K1), menaquinone (vitamin K2), and tocopherol (vitamin E) are fat-soluble vitamins. Phylloquinone is a compound present in all photosynthetic plants serving as a cofactor for photosystem I-mediated electron transport. Menaquinone is an obligatory component of the electron-transfer pathway in bacteria.
